Organism: Tetraodon nigroviridis. Proteins placed by automatic annotation (unreviewed entries).

Sub-pathway: serotonin from L-tryptophan
Step 1 of 2: tryptophan 5-monooxygenase (EC 1.14.16.4). Genes: ENSTNIG00000004167.1 (H3C3R0)
  (6R)-L-erythro-5,6,7,8-tetrahydrobiopterin + L-tryptophan + O2 = 5-hydroxy-L-tryptophan + (4aS,6R)-4a-hydroxy-L-erythro-5,6,7,8-tetrahydrobiopterin [RHEA:16709]

Pathway: serotonin biosynthesis (aromatic compound metabolism) in Tetraodon nigroviridis.
